L-proline biosynthesis in Flagellimonas oceani

Class: Amino-acid biosynthesis. Proteins placed by automatic annotation (unreviewed entries).

Sub-pathway: L-glutamate 5-semialdehyde from L-glutamate
Step 1 of 2: glutamate 5-kinase (EC 2.7.2.11). Genes: proB (GVT53_19270, A0A6G7J773)
  L-glutamate + ATP = L-glutamyl 5-phosphate + ADP [RHEA:14877]
Step 2 of 2: glutamate-5-semialdehyde dehydrogenase (EC 1.2.1.41). Genes: proA (GVT53_19265, A0A6G7J7R3)
  L-glutamate 5-semialdehyde + phosphate + NADP(+) = L-glutamyl 5-phosphate + NADPH + H(+) [RHEA:19541]

Sub-pathway: L-proline from L-glutamate 5-semialdehyde
Step 1 of 1: pyrroline-5-carboxylate reductase (EC 1.5.1.2). Genes: proC (GVT53_15060, A0A6G7J686), proC (GVT53_19275, A0A6G7J8G3)
  L-proline + NAD(+) = (S)-1-pyrroline-5-carboxylate + NADH + 2 H(+) [RHEA:14105]
  L-proline + NADP(+) = (S)-1-pyrroline-5-carboxylate + NADPH + 2 H(+) [RHEA:14109]

Not placed at a step:
Other members. Genes: rocD (GVT53_03150, A0A6G7IYM8)
